Glycolysis / Gluconeogenesis in Herbidospora sakaeratensis NBRC 102641
Subsystem of EMBL GEMs Herbidospora sakaeratensis NBRC 102641, a genome-scale metabolic model of Herbidospora sakaeratensis NBRC 102641. It holds 23 reactions and 34 genes.
The model file names no subsystems; reactions are grouped by the subsystem or pathway that their identifiers have in BiGG, VMH, KEGG or MetaCyc, so a group may be only a fragment of its pathway.

1. Alcohol dehydrogenase (ethanol, NADP), EC 1.1.1.1, 1.1.1.184, 1.1.1.2
   Ethanol + Nicotinamide adenine dinucleotide phosphate <=> Acetaldehyde + H+ + Nicotinamide adenine dinucleotide phosphate - reduced  (cytosol)
   Genes: WP_062337492.1 or WP_062339342.1

2. Enolase, EC 4.2.1.11
   D-Glycerate 2-phosphate <=> H2O + Phosphoenolpyruvate  (cytosol)
   Genes: WP_062338916.1

3. Pyruvate kinase, EC 2.7.1.40
   ADP + H+ + Phosphoenolpyruvate => ATP + Pyruvate  (cytosol)
   Genes: WP_062330190.1 or WP_062334725.1

4. Pyruvate-ferredoxin oxidoreductase, EC 1.2.7.1, 1.2.7.11
   Coenzyme A + Pyruvate + 2 Oxidized ferredoxin => Acetyl-CoA + CO2 + H+ + 2 Reduced ferredoxin  (cytosol)

5. Phosphoenolpyruvate synthase, EC 2.7.9.2
   ATP + H2O + Pyruvate => AMP + 2 H+ + Phosphoenolpyruvate + Phosphate  (cytosol)
   Genes: WP_062331535.1

6. Glucose 6 phosphate isomerase, EC 5.3.1.9
   Beta D glucose 6 phosphate <=> D-Fructose 6-phosphate  (cytosol)
   Genes: WP_062340381.1

7. Phosphofructokinase, EC 2.7.1.11
   ATP + D-Fructose 6-phosphate => ADP + D-Fructose 1,6-bisphosphate + H+  (cytosol)
   Genes: WP_062334478.1 and WP_062342535.1

8. Fructose-bisphosphate aldolase, EC 4.1.2.13
   D-Fructose 1,6-bisphosphate <=> Dihydroxyacetone phosphate + Glyceraldehyde 3-phosphate  (cytosol)
   Genes: WP_062339212.1 or WP_062341048.1 or WP_063818015.1

9. Triose-phosphate isomerase, EC 5.3.1.1
   Dihydroxyacetone phosphate <=> Glyceraldehyde 3-phosphate  (cytosol)
   Genes: WP_062340392.1 or WP_083977265.1

10. Glyceraldehyde-3-phosphate dehydrogenase, EC 1.2.1.59
   Glyceraldehyde 3-phosphate + Nicotinamide adenine dinucleotide + Phosphate <=> 3-Phospho-D-glyceroyl phosphate + H+ + Nicotinamide adenine dinucleotide - reduced  (cytosol)
   Genes: WP_062340393.1

11. Phosphoglycerate kinase, EC 2.7.2.3
   3-Phospho-D-glycerate + ATP <=> 3-Phospho-D-glyceroyl phosphate + ADP  (cytosol)
   Genes: WP_062340392.1

12. Fructose-bisphosphatase, EC 3.1.3.11
   D-Fructose 1,6-bisphosphate + H2O => D-Fructose 6-phosphate + Phosphate  (cytosol)
   Genes: WP_062338984.1 or WP_083974678.1

13. Glucose-6-phosphate isomerase, EC 5.3.1.9
   D-Glucose 6-phosphate <=> D-Fructose 6-phosphate  (cytosol)
   Genes: WP_062340381.1

14. Glycine-cleavage complex, EC 1.8.1.4
   Nicotinamide adenine dinucleotide + Dihydrolipolprotein => H+ + Nicotinamide adenine dinucleotide - reduced + Lipoylprotein  (cytosol)
   Genes: WP_062337554.1 and WP_062342240.1

15. PEPCK re, EC 4.1.1.32
   GTP + Oxaloacetate => CO2 + GDP + Phosphoenolpyruvate  (cytosol)
   Genes: WP_062338960.1

16. Phosphoglycerate mutase, EC 5.4.2.12
   D-Glycerate 2-phosphate <=> 3-Phospho-D-glycerate  (cytosol)
   Genes: WP_062334250.1 or WP_062335148.1 or WP_062337930.1 or WP_062339014.1

17. Glucose-6-phosphate phosphatase, EC 3.1.3.9
   D-Glucose 6-phosphate + H2O => D-Glucose + Phosphate  (cytosol)
   Genes: WP_062335675.1

18. Hexokinase (D-glucose:ATP), EC 2.7.1.2
   ATP + D-Glucose => ADP + D-Glucose 6-phosphate + H+  (cytosol)
   Genes: WP_062331183.1 or WP_062337203.1 or WP_062338939.1 or WP_062341168.1 or WP_062342500.1

19. 1,4-alpha-glucan branching enzyme (glycogen -> bglycogen), EC 2.4.1.18
   Glycogen => Branching glycogen  (cytosol)
   Genes: WP_062342152.1

20. Glycogen debranching enzyme (bglycogen -> glycogen), EC 2.4.1.18
   Branching glycogen => Glycogen  (cytosol)
   Genes: WP_062334006.1

21. Glycogen phosphorylase
   Glycogen + Phosphate => D-Glucose 1-phosphate  (cytosol)
   Genes: WP_062342152.1 or WP_062342161.1

22. Glucose-1-phosphate adenylyltransferase, EC 2.7.7.27
   ATP + D-Glucose 1-phosphate + H+ => ADPglucose + Diphosphate  (cytosol)
   Genes: WP_062341654.1

23. Glycogen synthase (ADPGlc), EC 2.4.1.21
   ADPglucose => ADP + Glycogen + H+  (cytosol)